spermidine biosynthesis I

Organism: Glycine max
Source: SoyCyc table of 20230103 (computationally predicted pathway/genome database)

Steps:
1. S-adenosyl-L-methionine + H+ => S-adenosyl 3-(methylsulfanyl)propylamine + CO2 (EC 4.1.1.50; SAMDECARB-RXN)
   enzyme: S-adenosylmethionine decarboxylase, encoded by Glyma.17G070500, Glyma.17G020300, Glyma.02G128000, Glyma.08G255800, Glyma.01G071300, Glyma.15G101000, Glyma.07G254000, Glyma.13G211700, Glyma.18G278800
2. putrescine + S-adenosyl 3-(methylsulfanyl)propylamine => H+ + spermidine + S-methyl-5'-thioadenosine (EC 2.5.1.16; SPERMIDINESYN-RXN)
   enzyme: spermidine synthase, encoded by Glyma.04G180500, Glyma.17G085800, Glyma.17G091100, Glyma.17G092400, Glyma.02G033900, Glyma.08G161400, Glyma.08G288100, Glyma.01G031700, Glyma.05G036300, Glyma.05G034900, Glyma.06G184100, Glyma.18G137100

Genes (21): Glyma.17G070500, Glyma.17G020300, Glyma.02G128000, Glyma.08G255800, Glyma.01G071300, Glyma.15G101000, Glyma.07G254000, Glyma.13G211700, Glyma.18G278800, Glyma.04G180500, Glyma.17G085800, Glyma.17G091100, Glyma.17G092400, Glyma.02G033900, Glyma.08G161400, Glyma.08G288100, Glyma.01G031700, Glyma.05G036300, Glyma.05G034900, Glyma.06G184100, Glyma.18G137100

Identifier: BSUBPOLYAMSYN-PWY
Synonyms: arginine degradation to spermidine; spermidine biosynthesis
Pathway class: Spermidine Biosynthesis
Part of: L-methionine salvage cycle I (bacteria and plants); superpathway of polyamine biosynthesis II
Linked pathways: putrescine -> putrescine biosynthesis I -> putrescine biosynthesis III; S-adenosyl-L-methionine -> S-adenosyl-L-methionine biosynthesis
Evidence in the reference record: experimental

Summary (from the reference record of this pathway):
General Information: The polyamines (the most common of which are putrescine, spermidine and spermine) are a group of positively charged organic polycations that are involved in many biological processes, including binding to nucleic acids, stabilizing membranes, and stimulating several enzymes. In plants, polyamines have been involved in senescence and morphogenesis [PMID 11537482]. Their specific molecular functions in vivo are however not yet fully understood. putrescine and spermidine are found in all life forms, and spermine is found mostly in eukaryotes. spermidine is formed by the addition of a propylamine moiety to putrescine, catalyzed by an aminopropyltransferase termed spermidine synthase. The propylamine group is transferred from S-adenosyl 3-(methylthio)propylamine, which is produced by the action of the pyruvoyl-containing enzyme adenosylmethionine decarboxylase. The other product of the aminopropyltransferase reaction is S-methyl-5'-thioadenosine (MTA), which is recycled back to L-methionine.
